DTDP-L-rhamnose biosynthesis in Faecalicoccus pleomorphus

Class: Carbohydrate biosynthesis. Proteins placed by automatic annotation (unreviewed entries).

Member: dTDP-4-dehydrorhamnose 3,5-epimerase (EC 5.1.3.13). Genes: rfbC_1 (NCTC11087_00313, A0A380LJE2), rfbC_2 (NCTC11087_01048, A0A380LJS9)
  dTDP-4-dehydro-6-deoxy-alpha-D-glucose = dTDP-4-dehydro-beta-L-rhamnose [RHEA:16969]
Other members. Genes: rfbD (NCTC11087_01042, A0A380LJZ8), rmlD_1 (NCTC11087_00312, A0A380LLJ2), rmlD_2 (NCTC11087_01724, A0A380LNH2)
